Propanoyl-CoA degradation in Ottowia oryzae

Class: Metabolic intermediate metabolism. Proteins placed by automatic annotation (unreviewed entries).

Sub-pathway: succinyl-CoA from propanoyl-CoA
Step 1 of 3: propionyl-CoA carboxylase (EC 6.4.1.3). Genes: accC (C6570_09925, A0A2S0MF26)
  propanoyl-CoA + hydrogencarbonate + ATP = (S)-methylmalonyl-CoA + ADP + phosphate + H(+) [RHEA:23720]
